Organism: Chenopodium quinoa
Source: MapMan bin assignment (PLAZA 5.0)

Preprophase microtubule organization (32):
LOC110722204, LOC110736924, AUR62005144, LOC110713846, LOC110687748, LOC110689654, LOC110736107, LOC110719684, LOC110683283, LOC110735120, LOC110693139, AUR62015634, LOC110685602, LOC110730682, AUR62019189, AUR62021539, AUR62025854, LOC110724655, AUR62041612, AUR62012585, AUR62041198, AUR62043784, LOC110693578, LOC110706077, LOC110700731,
LOC110691244, AUR62029855, LOC110728073, AUR62039444, LOC110706865, LOC110706048, LOC110693450

Formation (38):
LOC110738881, LOC110683733, LOC110720455, AUR62004387, LOC110730244, LOC110683667, AUR62025001, LOC110717239, LOC110714509, AUR62038385, AUR62026872, LOC110695488, LOC110721587, LOC110733220, LOC110705515, LOC110721429, LOC110728084, LOC110735446, AUR62040491, LOC110720002, LOC110730267, AUR62022594, AUR62007218, AUR62017354, LOC110696641,
LOC110714504, AUR62026873, LOC110725141, AUR62031835, AUR62039615, AUR62016089, AUR62010541, AUR62042015, LOC110692425, LOC110740235, LOC110728061, LOC110736481, LOC110701162

Phragmoplast microtubule organization (20):
- LOC110732786 (serine/threonine-protein kinase TIO-like)
- LOC110717858 (kinesin-like protein KIN-10A)
- LOC110698566 (kinesin-like protein KIN-12F)
- LOC110726482 (microtubule-associated protein RP/EB family member 1B-like)
- LOC110690655 (serine/threonine-protein kinase TIO-like)
- LOC110713904 (65-kDa microtubule-associated protein 3-like)
- LOC110720883 (65-kDa microtubule-associated protein 1-like)
- LOC110728722 (serine/threonine-protein kinase RUNKEL-like)
- LOC110700567 (microtubule-associated protein RP/EB family member 1A-like)
- AUR62038252
- LOC110704983 (kinesin-like protein KIN-12F)
- LOC110694883 (serine/threonine-protein kinase RUNKEL-like)
- LOC110728691 (serine/threonine-protein kinase TIO-like)
- LOC110689406 (kinesin-like protein KIN-10A)
- LOC110721418 (65-kDa microtubule-associated protein 3-like)
- AUR62008741
- AUR62015882
- AUR62019393
- LOC110682353 (microtubule-associated protein RP/EB family member 1C-like)
- LOC110703796 (microtubule-associated protein RP/EB family member 1C-like)

Phragmoplast disassembly (22):
LOC110738704, LOC110711875, LOC110731570, AUR62010733, AUR62039594, LOC110740333, AUR62038175, LOC110711858, AUR62019629, AUR62010876, LOC110711874, LOC110706833, LOC110693557, AUR62021389, LOC110715728, LOC110698723, LOC110721838, LOC110703311, LOC110717895, LOC110701605, AUR62038080, LOC110727085

Endoplasmic reticulum (ER) reorganisation (25):
AUR62004418, AUR62010303, AUR62010768, AUR62015165, AUR62021082, AUR62022624, AUR62024919, AUR62025765, AUR62026897, AUR62030625, AUR62038134, AUR62039083, AUR62041200, AUR62041357, AUR62043021, AUR62043023, LOC110684311, LOC110692459, LOC110693899, LOC110701993, LOC110704744, LOC110715104, LOC110718494, LOC110722618, LOC110739380

MapMan bin: Cell cycle organisation > cytokinesis
Identifier: 13.4
Parent bin: Cell cycle organisation
Child terms with annotated genes: Cell cycle organisation > cytokinesis > preprophase microtubule organization (32); Cell cycle organisation > cytokinesis > cell-plate formation (38); Cell cycle organisation > cytokinesis > phragmoplast microtubule organization (20); Cell cycle organisation > cytokinesis > phragmoplast disassembly (22); Cell cycle organisation > cytokinesis > endoplasmic reticulum (ER) reorganisation (25)
